16S rRNA modification in Sphingorhabdus SMR4y

Genome GCF_002218195.1 (Alphaproteobacteria); 11 of 16 orthologous groups present.

- RsmA, 16S rRNA A1518 and A1519 N6-dimethyltransferase RsmA/KsgA/DIM1 (COG0030; EC 2.1.1.182): SPHFLASMR4Y_RS06620 (WP_260807104.1, 275 aa)
  adenosine(1518)/adenosine(1519) in 16S rRNA + 4 S-adenosyl-L-methionine = N(6)-dimethyladenosine(1518)/N(6)-dimethyladenosine(1519) in 16S rRNA + 4 S-adenosyl-L-homocysteine + 4 H(+)
- RsmB, 16S rRNA C967 or C1407 C5-methylase, RsmB/RsmF family (COG0144; EC 2.1.1.176): SPHFLASMR4Y_RS06135 (WP_089132771.1, 392 aa), SPHFLASMR4Y_RS07590 (WP_089134759.1, 425 aa)
  cytidine(967) in 16S rRNA + S-adenosyl-L-methionine = 5-methylcytidine(967) in 16S rRNA + S-adenosyl-L-homocysteine + H(+)
- RsmD, 16S rRNA G966 N2-methylase RsmD (COG0742; EC 2.1.1.171): SPHFLASMR4Y_RS05990 (WP_089132745.1, 178 aa)
  guanosine(966) in 16S rRNA + S-adenosyl-L-methionine = N(2)-methylguanosine(966) in 16S rRNA + S-adenosyl-L-homocysteine + H(+)
- RsmE, 16S rRNA U1498 N3-methylase RsmE (COG1385; EC 2.1.1.193): SPHFLASMR4Y_RS16085 (WP_089134454.1, 254 aa)
  uridine(1498) in 16S rRNA + S-adenosyl-L-methionine = N(3)-methyluridine(1498) in 16S rRNA + S-adenosyl-L-homocysteine + H(+)
- RsmG, 16S rRNA G527 N7-methylase RsmG (COG0357; EC 2.1.1.170): SPHFLASMR4Y_RS11330 (WP_089133639.1, 205 aa)
  guanosine(527) in 16S rRNA + S-adenosyl-L-methionine = N(7)-methylguanosine(527) in 16S rRNA + S-adenosyl-L-homocysteine
- RmsH, 16S rRNA C1402 N4-methylase RsmH (COG0275; EC 2.1.1.199): SPHFLASMR4Y_RS00390 (WP_089131788.1, 315 aa)
  cytidine(1402) in 16S rRNA + S-adenosyl-L-methionine = N(4)-methylcytidine(1402) in 16S rRNA + S-adenosyl-L-homocysteine + H(+)
- RsmI, 16S rRNA C1402 (ribose-2'-O) methylase RsmI (COG0313; EC 2.1.1.198): SPHFLASMR4Y_RS00720 (WP_089131848.1, 279 aa)
  cytidine(1402) in 16S rRNA + S-adenosyl-L-methionine = 2'-O-methylcytidine(1402) in 16S rRNA + S-adenosyl-L-homocysteine + H(+)
- RimM, 16S rRNA maturation factor RimM (COG0806): SPHFLASMR4Y_RS04250 (WP_089132449.1, 162 aa)
- RsuA, 16S rRNA U516 or 23S rRNA U2605 pseudouridylate synthase RsuA (COG1187; EC 5.4.99.19): SPHFLASMR4Y_RS02520 (WP_089132156.1, 181 aa), SPHFLASMR4Y_RS05985 (WP_089132744.1, 270 aa)
  uridine(516) in 16S rRNA = pseudouridine(516) in 16S rRNA
- YbeY, 16S rRNA maturation RNase YbeY (COG0319): SPHFLASMR4Y_RS03390 (WP_089132305.1, 168 aa)
- RlmE, 16S rRNA U1369 methylase RlmE/FtsJ (COG0293): SPHFLASMR4Y_RS02650 (WP_089132179.1, 224 aa)
Not found in this genome: RsmC (COG2813), IMP4 (COG2136), Nop10 (COG2260), Tsr3 (COG2042), GAR1 (COG3277)
